Organism: Galdieria sulphuraria
Source: MapMan bin assignment (Mercator4 X4, Ensembl Plants 39)

Phosphomannose isomerase (1):
- Gasu_38450 (mannose-6-phosphate isomerase)

Phosphomannomutase (1):
- Gasu_47860 (phosphomannomutase)

GDP-D-mannose pyrophosphorylase (1):
- Gasu_27870 (mannose-1-phosphate guanylyltransferase)

GDP-D-mannose-epimerase (1):
- Gasu_54810 (GDP-D-mannose-3',5'-epimerase)

L-galactose-1-phosphate phosphatase (1):
- Gasu_55270 (myo-inositol-1(or 4)-monophosphatase)

L-galactose dehydrogenase (1):
Gasu_19730

L-galactono-1,4-lactone dehydrogenase (1):
- Gasu_21710 (D-arabinono-1,4-lactone oxidase)

MapMan bin: Redox homeostasis > low-molecular-weight scavengers > ascorbate biosynthesis
Identifier: 10.3.1
Parent bin: Redox homeostasis > low-molecular-weight scavengers
Child terms with annotated genes: Redox homeostasis > low-molecular-weight scavengers > ascorbate biosynthesis > phosphomannose isomerase (PMI) (1); Redox homeostasis > low-molecular-weight scavengers > ascorbate biosynthesis > phosphomannomutase (PMM) (1); Redox homeostasis > low-molecular-weight scavengers > ascorbate biosynthesis > GDP-D-mannose pyrophosphorylase (VTC1) (1); Redox homeostasis > low-molecular-weight scavengers > ascorbate biosynthesis > GDP-D-mannose-epimerase (GME) (1); Redox homeostasis > low-molecular-weight scavengers > ascorbate biosynthesis > L-galactose-1-phosphate phosphatase (VTC4) (1); Redox homeostasis > low-molecular-weight scavengers > ascorbate biosynthesis > L-galactose dehydrogenase (1); Redox homeostasis > low-molecular-weight scavengers > ascorbate biosynthesis > L-galactono-1,4-lactone dehydrogenase (GLDH) (1)
